Organism: Desulfosporosinus acidiphilus SJ4. Proteins placed by automatic annotation (unreviewed entries).

Sub-pathway: IMP from hypoxanthine
Step 1 of 1: hypoxanthine phosphoribosyltransferase (EC 2.4.2.8). Genes: Desaci_0856 (I4D288)
  IMP + diphosphate = hypoxanthine + 5-phospho-alpha-D-ribose 1-diphosphate [RHEA:17973]
  GMP + diphosphate = guanine + 5-phospho-alpha-D-ribose 1-diphosphate [RHEA:25424]

Pathway: IMP biosynthesis via salvage pathway (purine metabolism) in Desulfosporosinus acidiphilus SJ4.
